Stk4
Organism: Rattus norvegicus (translated from human by orthology)
Evidence: text mining, prediction, high-throughput screens or automatic expansion of pathway diagrams; not curated as such by hand
Identifier: D4A648

Text-mined or predicted regulation:
1. Phosphorylation at Ser320 by Csnk1e [KEA; PMID 17570479]; Csnk2a2 [KEA; PMID 17570479]